Organism: Campylobacter portucalensis. Proteins placed by automatic annotation (unreviewed entries).

Member: acyl phosphate:glycerol-3-phosphate acyltransferase (EC 2.3.1.275). Genes: plsY (F1B92_02970, A0A6L5WH37)
  an acyl phosphate + sn-glycerol 3-phosphate = a 1-acyl-sn-glycero-3-phosphate + phosphate [RHEA:34075]
Member: phosphate acyltransferase (EC 2.3.1.274). Genes: plsX (F1B92_04585, A0A6L5WJN5)
  a fatty acyl-[ACP] + phosphate = an acyl phosphate + holo-[ACP] [RHEA:42292]

Pathway: phospholipid metabolism (lipid metabolism) in Campylobacter portucalensis.
